Cytoskeleton in muscle cells - Thermothielavioides terrestris
KEGG pathway ttt04820
Organism: Thermothielavioides terrestris (Eukaryotes > Fungi > Ascomycetes > Sordariomycetes)
Derived from the reference map by orthology, which does not show that the pathway is active here.
Class: Cellular Processes > Cell motility

Genes:
THITE_125028: hypothetical protein [K01539; EC 7.2.2.13]
THITE_2118086: hypothetical protein [K01539; EC 7.2.2.13]
THITE_2072333: hypothetical protein [K10364]
THITE_2113959: hypothetical protein [K10365]
THITE_2113774: hypothetical protein [K01689; EC 4.2.1.11]
THITE_2112381: hypothetical protein [K01490; EC 3.5.4.6]
